Organism: Solanum lycopersicum
Source: MapMan bin assignment (MapMan store resource 539)

Genes assigned to this bin (176):
LOC101264225, LOC101258920, Solyc12g042010, LOC101259956, Solyc06g066580, LOC101263038, LOC104649110, Solyc10g079650, Solyc06g051260, LOC101252065, Solyc08g005050, BHLH95, LOC101254954, JAF13, LOC101250001, Solyc09g005070, Solyc01g014910, Solyc03g114237, LOC101263665, LOC101261116, LOC101259164, LOC101266900, LOC101248211, LOC101268539, LOC101256462,
Solyc12g088790, Solyc09g065820, LOC101254734, LOC101254201, LOC101265943, LOC101263190, LOC101244996, LOC112941643, LOC109119562, LOC101265299, LOC101252729, LOC101247327, Style2.1, LOC101245633, LOC101259290, LOC104648378, Solyc06g051550, LOC101252043, Solyc10g008243, LOC104646930, Solyc03g119390, LOC101261805, LOC101267939, Solyc08g075110, bHLH1,
LOC101263721, Solyc12g010595, Solyc01g067340, LOC101248972, Solyc10g049780, LOC101247632, LOC101264779, LOC101267267, Solyc04g076030, Solyc06g009510, Solyc03g112995, LOC101250434, LOC101260837, LOC101263505, LOC101265062, Solyc07g062200, LOC101267355, LOC101263596, Solyc02g066970, SPT, LOC101264865, LOC104649466, LOC101257162, LOC101260653, LOC101267471,
LOC101248268, Solyc09g057710, LOC101246621, LOC101268319, Solyc01g150101, Solyc01g081100, Solyc01g107960, LOC101263532, Solyc01g105690, LOC101245349, LOC101246791, LOC101248331, Solyc01g100660, ALC, Solyc01g106460, Solyc03g120530, Solyc01g080050, Solyc01g079270, LOC101258908, Solyc10g079660, Solyc09g074805, Solyc04g077960, LOC109119825, LOC101265602, LOC101266110,
Solyc03g113560, Solyc01g090790, Solyc12g087890, Solyc02g088740, LOC101258849, LOC101266278, LOC101250861, LOC101267164, LOC101260141, LOC101245546, Solyc09g018130, LOC101246034, Solyc04g007430, LOC104649549, Solyc12g087850, Solyc04g005220, LOC101256653, LOC101251469, Solyc10g079680, Solyc12g088380, LOC101252363, LOC101055515, LOC101266736, LOC101254588, Solyc05g053660,
LOC101258704, Solyc03g044460, LOC101261258, LOC101246501, LOC101252303, LOC101263058, Solyc08g075090, Solyc04g074810, LOC101245202, MYC2, LOC101266819, Solyc12g036430, LOC112941719, LOC101250473, Solyc07g039570, Solyc04g080710, LOC101252325, LOC101262125, LOC101246134, LOC101264068, ICE1a, LOC101257027, LOC101244057, LOC101257639, LOC101245065,
Solyc09g065100, LOC543581, Solyc09g063010, LOC101264073, LOC101251487, Solyc01g081090, LOC101251578, LOC101263275, LOC101265165, Solyc01g020180, LOC101253608, LOC101262198, Solyc07g052930, LOC101247399, LOC101260639, LOC101250045, LOC101258503, LOC101246210, Solyc03g114233, Solyc07g006310, LOC101255251, LOC101262401, Solyc02g079810, LOC101267867, LOC101260934,
LOC101251240

MapMan bin: RNA biosynthesis > transcriptional regulation > transcription factor (bHLH)
Identifier: 15.5.30
Parent bin: RNA biosynthesis > transcriptional regulation
